Receptor: Pag.A17G000973.8.v3.1
Organism: Populus alba x Populus glandulosa

Ligands in cell-cell communication lists:
1. Pag.A09G000466.1.v3.1: listed by PlantPhoneDB; from orthologs
2. Pag.B09G000455.1.v3.1: listed by PlantPhoneDB; from orthologs